EMBL GEMs Paraburkholderia kururiensis subsp thiooxydans NBRC 107107: Transport, Outer Membrane Porin
Organism: Paraburkholderia kururiensis subsp thiooxydans NBRC 107107
88 reactions and 4 genes.
The model file names no subsystems; reactions are grouped by the subsystem or pathway that their identifiers have in BiGG, VMH, KEGG or MetaCyc, so a group may be only a fragment of its pathway.

reaction | equation | compartment | EC | gene rule | PMID
3 hydroxyphenylacetic acid transport via diffusion extracellular to periplasm | 3 Hydroxyphenylacetic acid [extracellular space] <-> 3 Hydroxyphenylacetic acid [periplasm] | several | - | WP_042303035.1 | -
N-Acetyl-D-glucosamine transport via diffusion (extracellular to periplasm) | N-Acetyl-D-glucosamine [extracellular space] <-> N-Acetyl-D-glucosamine [periplasm] | several | - | - | -
O-Acetyl-L-serine transport via diffusion (extracellular to periplasm) | O-Acetyl-L-serine [extracellular space] <-> O-Acetyl-L-serine [periplasm] | several | - | - | -
Acetate transport via diffusion (extracellular to periplasm) | Acetate [extracellular space] <-> Acetate [periplasm] | several | - | WP_042301487.1 or WP_042303925.1 | -
Adenine transport via diffusion (extracellular to periplasm) | Adenine [extracellular space] <-> Adenine [periplasm] | several | - | - | -
Alpha-ketoglutarate transport via diffusion (extracellular to periplasm) | 2-Oxoglutarate [extracellular space] <-> 2-Oxoglutarate [periplasm] | several | - | - | -
Allantoin transport via diffusion (extracellular to periplasm) | Allantoin [extracellular space] <-> Allantoin [periplasm] | several | - | - | -
L-asparagine transport via diffusion (extracellular to periplasm) | L-Asparagine [extracellular space] <-> L-Asparagine [periplasm] | several | - | - | -
Arsenite transport via diffusion (extracellular to periplasm) | Arsenite [extracellular space] <-> Arsenite [periplasm] | several | - | - | -
Butanesulfonate transport via diffusion (extracellular to periplasm) | Butanesulfonate [extracellular space] <-> Butanesulfonate [periplasm] | several | - | WP_042301487.1 or WP_042303925.1 | -
Butyrate transport via diffusion (extracellular to periplasm) | Butyrate (n-C4:0) [extracellular space] <-> Butyrate (n-C4:0) [periplasm] | several | - | WP_042301487.1 or WP_042303925.1 | -
Calcium (Ca+2) transport via diffusion (extracellular to periplasm) | Calcium [extracellular space] <-> Calcium [periplasm] | several | 3.6.3.8 | WP_042301487.1 or WP_042303925.1 | -
Cadmium (Cd+2) transport via diffusion (extracellular to periplasm) | Cadmium [extracellular space] <-> Cadmium [periplasm] | several | - | WP_042301487.1 or WP_042303925.1 | -
Citrate transport via diffusion (extracellular to periplasm) | Citrate [extracellular space] <-> Citrate [periplasm] | several | - | - | -
Cellobiose transport transport via diffusion extracellular to periplasm | Cellobiose [extracellular space] <-> Cellobiose [periplasm] | several | - | WP_042303035.1 | -
Cellobiose transport via permease | Cellobiose [periplasm] -> Cellobiose [cytosol] | several | - | - | -
Chloride (Cl-1) transport via diffusion (extracellular to periplasm) | Chloride [extracellular space] <-> Chloride [periplasm] | several | - | WP_042301487.1 or WP_042303925.1 | -
CO2 transport via diffusion (extracellular to periplasm) | CO2 [extracellular space] <-> CO2 [periplasm] | several | - | WP_042301487.1 or WP_042303925.1 | -
Cobalt (Co+2) transport via diffusion (extracellular to periplasm) | Co2+ [extracellular space] <-> Co2+ [periplasm] | several | - | WP_042301487.1 or WP_042303925.1 | -
Copper (Cu+2) transport via diffusion (extracellular to periplasm) | Cu2+ [extracellular space] <-> Cu2+ [periplasm] | several | - | WP_042301487.1 or WP_042303925.1 | -
D-arabinose transport via diffusion (extracellular to periplasm) | D Arabinose [extracellular space] <-> D Arabinose [periplasm] | several | - | WP_042303035.1 | -
Decanoate transport via diffusion (extracellular to periplasm) | Decanoate (n-C10:0) [extracellular space] <-> Decanoate (n-C10:0) [periplasm] | several | - | - | -
D-lactate transport via diffusion (extracellular to periplasm) | D-Lactate [extracellular space] <-> D-Lactate [periplasm] | several | - | - | -
Ethanesulfonate transport via diffusion (extracellular to periplasm) | Ethanesulfonate [extracellular space] <-> Ethanesulfonate [periplasm] | several | - | WP_042301487.1 or WP_042303925.1 | -
Ethanol transport via diffusion (extracellular to periplasm) | Ethanol [extracellular space] <-> Ethanol [periplasm] | several | - | WP_042301487.1 or WP_042303925.1 | -
Iron (II) transport via diffusion (extracellular to periplasm) | Fe2+ [extracellular space] <-> Fe2+ [periplasm] | several | - | WP_042301487.1 or WP_042303925.1 | -
Iron (III) transport via diffusion (extracellular to periplasm) | Fe3+ [extracellular space] <-> Fe3+ [periplasm] | several | - | WP_042301487.1 or WP_042303925.1 | -
Formate transport via diffusion (extracellular to periplasm) | Formate [extracellular space] <-> Formate [periplasm] | several | - | WP_042301487.1 or WP_042303925.1 | -
Fumarate transport via diffusion (extracellular to periplasm) | Fumarate [extracellular space] <-> Fumarate [periplasm] | several | - | - | -
Beta D-galactose transport via diffusion (extracellular to periplasm) | Beta D-Galactose [extracellular space] <-> Beta D-Galactose [periplasm] | several | - | - | -
L-galactonate transport via diffusion (extracellular to periplasm) | L-Galactonate [extracellular space] <-> L-Galactonate [periplasm] | several | - | - | -
D-galactonate transport via diffusion (extracellular to periplasm) | D-Galactonate [extracellular space] <-> D-Galactonate [periplasm] | several | - | - | -
D-galactarte transport via diffusion (extracellular to periplasm) | D-Galactarate [extracellular space] <-> D-Galactarate [periplasm] | several | - | - | -
D-galacturonate transport via diffusion (extracellular to periplasm) | D-Galacturonate [extracellular space] <-> D-Galacturonate [periplasm] | several | - | WP_042301487.1 or WP_042303925.1 | -
D-glucarate transport via diffusion (extracellular to periplasm) | D-Glucarate [extracellular space] <-> D-Glucarate [periplasm] | several | - | - | -
D-glucuronat transport via diffusion (extracellular to periplasm) | D-Glucuronate [extracellular space] <-> D-Glucuronate [periplasm] | several | - | WP_042301487.1 or WP_042303925.1 | -
L-glutamine transport via diffusion (extracellular to periplasm) | L-Glutamine [extracellular space] <-> L-Glutamine [periplasm] | several | - | - | -
Glycine betaine transport via diffusion (extracellular to periplasm) | Glycine betaine [extracellular space] <-> Glycine betaine [periplasm] | several | - | - | -
D-glycerate transport via diffusion (extracellular to periplasm) | (R)-Glycerate [extracellular space] <-> (R)-Glycerate [periplasm] | several | - | - | -
Glycerol transport via diffusion (extracellular to periplasm) | Glycerol [extracellular space] <-> Glycerol [periplasm] | several | - | WP_042301487.1 or WP_042303925.1 | -
H2O transport via diffusion (extracellular to periplasm) | H2O [extracellular space] <-> H2O [periplasm] | several | - | WP_042299940.1 or WP_042301487.1 or WP_042303925.1 (can also be spontaneous) | -
Hydrogen transport via diffusion (extracellular to periplasm) | H2 [extracellular space] <-> H2 [periplasm] | several | - | WP_042301487.1 or WP_042303925.1 | -
3-hydroxycinnamic acid transport via diffusion (extracellular to periplasm) | 3-hydroxycinnamic acid [extracellular space] <-> 3-hydroxycinnamic acid [periplasm] | several | - | - | -
3-(3-hydroxyphenyl)propionate transport via diffusion (extracellular to periplasm) | 3-(3-hydroxy-phenyl)propionate [extracellular space] <-> 3-(3-hydroxy-phenyl)propionate [periplasm] | several | - | - | -
Proton transport via diffusion (extracellular to periplasm) | H+ [extracellular space] <-> H+ [periplasm] | several | - | WP_042301487.1 or WP_042303925.1 | -
Hypoxanthine transport via diffusion (extracellular to periplasm) | Hypoxanthine [extracellular space] <-> Hypoxanthine [periplasm] | several | - | WP_042301487.1 or WP_042303925.1 | -
Citrate transport via diffusion extracellular to periplasm | Isocitrate [extracellular space] <-> Isocitrate [periplasm] | several | - | - | -
L-isoleucine transport via diffusion (extracellular to periplasm) | L-Isoleucine [extracellular space] <-> L-Isoleucine [periplasm] | several | - | WP_042301487.1 or WP_042303925.1 | -
Isethionate transport via diffusion (extracellular to periplasm) | Isethionic acid [extracellular space] <-> Isethionic acid [periplasm] | several | - | WP_042301487.1 or WP_042303925.1 | -
Potassium transport via diffusion (extracellular to periplasm) | Potassium [extracellular space] <-> Potassium [periplasm] | several | - | WP_042301487.1 or WP_042303925.1 | -
L-leucine transport via diffusion (extracellular to periplasm) | L-Leucine [extracellular space] <-> L-Leucine [periplasm] | several | - | WP_042301487.1 or WP_042303925.1 | -
L-lactate transport via diffusion (extracellular to periplasm) | L-Lactate [extracellular space] <-> L-Lactate [periplasm] | several | - | - | -
L-lysine transport via diffusion (extracellular to periplasm) | L-Lysine [extracellular space] <-> L-Lysine [periplasm] | several | - | WP_042301487.1 or WP_042303925.1 | -
D-Malate transport via diffusion (extracellular to periplasm) | D-Malate [extracellular space] <-> D-Malate [periplasm] | several | - | - | -
Methanol transport via diffusion (extracellular to periplasm) | Methanol [extracellular space] <-> Methanol [periplasm] | several | - | WP_042301487.1 or WP_042303925.1 | -
Magnesium (Mg+2) transport via diffusion (extracellular to periplasm) | Magnesium [extracellular space] <-> Magnesium [periplasm] | several | - | WP_042301487.1 or WP_042303925.1 | -
Manganese (Mn+2) transport via diffusion (extracellular to periplasm) | Mn2+ [extracellular space] <-> Mn2+ [periplasm] | several | - | WP_042301487.1 or WP_042303925.1 | -
Molybdate transport via diffusion (extracellular to periplasm) | Molybdate [extracellular space] <-> Molybdate [periplasm] | several | - | WP_042301487.1 or WP_042303925.1 | -
Methanesulfonate transport via diffusion (extracellular to periplasm) | Methanesulfonate [extracellular space] <-> Methanesulfonate [periplasm] | several | - | WP_042301487.1 or WP_042303925.1 | -
Sodium transport via diffusion (extracellular to periplasm) | Sodium [extracellular space] <-> Sodium [periplasm] | several | - | WP_042301487.1 or WP_042303925.1 | -
Ammonia transport via diffusion (extracellular to periplasm) | Ammonium [extracellular space] <-> Ammonium [periplasm] | several | - | WP_042301487.1 or WP_042303925.1 (can also be spontaneous) | -
Nickel transport via diffusion (extracellular to periplasm) | Nickel [extracellular space] <-> Nickel [periplasm] | several | - | WP_042301487.1 or WP_042303925.1 | -
Nitrite transport via diffusion (extracellular to periplasm) | Nitrite [extracellular space] <-> Nitrite [periplasm] | several | - | WP_042301487.1 or WP_042303925.1 | -
Nitrate transport via diffusion (extracellular to periplasm) | Nitrate [extracellular space] <-> Nitrate [periplasm] | several | - | WP_042301487.1 or WP_042303925.1 | -
Oxaloacetate transport via diffusion extracellular to periplasm | Oxaloacetate [extracellular space] <-> Oxaloacetate [periplasm] | several | 5.3.2.2 | - | -
Octanoate transport via diffusion (extracellular to periplasm) | Octanoate (n-C8:0) [extracellular space] <-> Octanoate (n-C8:0) [periplasm] | several | - | - | -
Orotate transport via diffusion (extracellular to periplasm) | Orotate [extracellular space] <-> Orotate [periplasm] | several | - | - | -
L-phenylalanine transport via diffusion (extracellular to periplasm) | L-Phenylalanine [extracellular space] <-> L-Phenylalanine [periplasm] | several | - | - | -
Phosphate transport via diffusion (extracellular to periplasm) | Phosphate [extracellular space] <-> Phosphate [periplasm] | several | - | WP_042301487.1 or WP_042303925.1 | -
Propionate transport via diffusion | Propionate (n-C3:0) [extracellular space] <-> Propionate (n-C3:0) [periplasm] | several | - | WP_042301487.1 or WP_042303925.1 | -
L-Prolinylglycine transport via diffusion (extracellular to periplasm) | L-Prolinylglycine [extracellular space] <-> L-Prolinylglycine [periplasm] | several | - | - | -
Putrescine transport via diffusion (extracellular to periplasm) | Putrescine [extracellular space] <-> Putrescine [periplasm] | several | - | - | -
Pyridoxamine transport via diffusion (extracellular) | Pyridoxamine [extracellular space] <-> Pyridoxamine [periplasm] | several | - | - | -
Pyruvate transport via diffusion (extracellular to periplasm) | Pyruvate [extracellular space] <-> Pyruvate [periplasm] | several | - | WP_042301487.1 or WP_042303925.1 | -
Ribose transport via diffusion (extracellular to periplasm) | D-Ribose [extracellular space] <-> D-Ribose [periplasm] | several | - | - | -
Shikimate transport via diffusion (extracellular to periplasm) | Shikimate [extracellular space] <-> Shikimate [periplasm] | several | - | - | -
Sulfite transport via diffusion (extracellular to periplasm) | Sulfite [extracellular space] <-> Sulfite [periplasm] | several | - | WP_042301487.1 or WP_042303925.1 | -
Sulfate transport via diffusion (extracellular to periplasm) | Sulfate [extracellular space] <-> Sulfate [periplasm] | several | - | WP_042301487.1 or WP_042303925.1 | -
Spermidine transport via diffusion (extracellular to periplasm) | Spermidine [extracellular space] <-> Spermidine [periplasm] | several | - | - | -
Sulfoaceate transport via diffusion (extracellular to periplasm) | Sulfoacetate [extracellular space] <-> Sulfoacetate [periplasm] | several | - | WP_042301487.1 or WP_042303925.1 | -
Taurine transport via diffusion (extracellular to periplasm) | Taurine [extracellular space] <-> Taurine [periplasm] | several | - | WP_042301487.1 or WP_042303925.1 | -
Trehalose transport via diffusion (extracellular to periplasm) | Trehalose [extracellular space] <-> Trehalose [periplasm] | several | - | - | -
Thiosulfate transport via diffusion (extracellular to periplasm) | Thiosulfate [extracellular space] <-> Thiosulfate [periplasm] | several | - | WP_042301487.1 or WP_042303925.1 | -
Uracil transport via diffusion (extracellular to periplasm) | Uracil [extracellular space] <-> Uracil [periplasm] | several | - | - | -
L-valine transport via diffusion (extracellular to periplasm) | L-Valine [extracellular space] <-> L-Valine [periplasm] | several | - | WP_042301487.1 or WP_042303925.1 | -
D-xylose transport via diffusion (extracellular to periplasm) | D-Xylose [extracellular space] <-> D-Xylose [periplasm] | several | - | - | -
L-xylulose transport via diffusion (extracellular to periplasm) | L-Xylulose [extracellular space] <-> L-Xylulose [periplasm] | several | - | - | -
Zinc (Zn+2) transport via diffusion (extracellular to periplasm) | Zinc [extracellular space] <-> Zinc [periplasm] | several | - | WP_042301487.1 or WP_042303925.1 | -